# Protein homeostasis > ubiquitin-proteasome system > ubiquitin-fold protein conjugation > Cullin-based ubiquitylation complexes > CUL4-DDB1 E3 ubiquitin ligase complexes > COP10-DET1 module > regulator component DET1

Organism: Marchantia polymorpha
Source: MapMan bin assignment (PLAZA 5.0)

Genes assigned to this bin (1):
- Mapoly0064s0101

Identifier: 19.2.2.8.3.3.2
Parent bin: Protein homeostasis > ubiquitin-proteasome system > ubiquitin-fold protein conjugation > Cullin-based ubiquitylation complexes > CUL4-DDB1 E3 ubiquitin ligase complexes > COP10-DET1 module
